# Solute transport > carrier-mediated transport > MATE-type transporter activities > metal-citrate complex transporter *(FRD3)

Organism: Solanum tuberosum
Source: MapMan bin assignment (Mercator4 v7, UniTato)

Genes assigned to this bin (7):
Soltu.DM.01G004540, Soltu.DM.01G027480, Soltu.DM.01G027500, Soltu.DM.01G051710, Soltu.DM.02G005380, Soltu.DM.10G022470, Soltu.DM.11G020040

Identifier: 24.2.9.3
Parent bin: Solute transport > carrier-mediated transport > MATE-type transporter activities
